# Motor proteins - Bison bison bison (American bison)
KEGG pathway bbis04814
Organism: Bison bison bison (American bison) (Eukaryotes > Animals > Mammals > Artiodactyla)
Projected from a reference pathway through KEGG orthologs, so not all of it need apply to this organism.
Class: Cellular Processes > Cell motility

## Genes
* DCTN1 (104980894): dynactin subunit 1 isoform X1 [K04648]
* ACTB (104992781): actin, cytoplasmic 1 [K05692]
* ACTG1 (105000428): LOW QUALITY PROTEIN: actin, cytoplasmic 2 [K05692]
* MYL1 (105003725): myosin light chain 1 [K05738]
* TNNC1 (104997136): troponin C, slow skeletal and cardiac muscles [K05865]
* 104984835: tubulin alpha-3 chain-like [K07374]
* 104984854: tubulin alpha-3 chain-like [K07374]
* TUBAL3 (104986157): tubulin alpha chain-like 3 [K07374]
* TUBA8 (104992261): tubulin alpha-8 chain [K07374]
* TUBA3E (104993381): tubulin alpha-3E chain [K07374]
* 104994750: tubulin alpha-1A chain-like [K07374]
* 104998531: tubulin alpha-1C chain [K07374]
* TUBA1B (105001471): tubulin alpha-1B chain [K07374]
* TUBA1A (105001472): tubulin alpha-1A chain [K07374]
* 105003795: tubulin alpha-4A chain [K07374]
* 105003796: tubulin alpha-1D chain [K07374]
* TUBB4A (104979917): tubulin beta-4A chain [K07375]
* 104983318: tubulin beta-2A chain-like [K07375]
* 104983319: tubulin beta-2 chain-like [K07375]
* 104989926: tubulin beta chain-like [K07375]
* TUBB1 (104989979): tubulin beta-1 chain [K07375]
* TUBB3 (104991455): tubulin beta-3 chain isoform X1 [K07375]
* 104994526: tubulin beta-7 chain [K07375]
* TUBB6 (105002478): tubulin beta-6 chain [K07375]
* MYO3B (104995524): myosin-IIIb [K08834; EC 2.7.11.1]
* MYO3A (105003097): myosin-IIIa [K08834; EC 2.7.11.1]
* TPM3 (104987441): tropomyosin alpha-3 chain isoform X1 [K09290]
* 104994615: tropomyosin alpha-3 chain-like isoform X1 [K09290]
* 104994681: tropomyosin alpha-3 chain-like isoform X1 [K09290]
* 105002326: tropomyosin alpha-3 chain-like [K09290]
* MYL2 (104989639): myosin regulatory light chain 2 [K10351]
* MYH11 (104988536): myosin-11 isoform X1 [K10352]
* MYH10 (104990731): myosin-10 isoform X1 [K10352]
* MYH14 (104995681): LOW QUALITY PROTEIN: myosin-14 [K10352]
* MYH9 (105003443): myosin-9 [K10352]
* ACTA1 (104987264): actin, alpha skeletal muscle [K10354]
* MYO1F (104979747): unconventional myosin-If [K10356]
* MYO1H (104980206): unconventional myosin-Ih [K10356]
* MYO1G (104980367): unconventional myosin-Ig [K10356]
* MYO1E (104986305): unconventional myosin-Ie isoform X1 [K10356]
* MYO1A (104988108): unconventional myosin-Ia [K10356]
* MYO1B (105003596): unconventional myosin-Ib isoform X1 [K10356]
* MYO1C (105004134): unconventional myosin-Ic [K10356]
* MYO1D (105004174): unconventional myosin-Id [K10356]
* MYO5C (104986264): myosin V [K10357]
* MYO5A (104986315): myosin V [K10357]
* MYO5B (104995803): myosin V [K10357]
* MYO6 (104999697): unconventional myosin-VI isoform X1 [K10358]
* MYO7A (104982415): unconventional myosin-VIIa [K10359]
* MYO9A (104984636): myosin IX [K10360]
* MYO9B (104992706): myosin IX [K10360]
* MYO15A (104990852): LOW QUALITY PROTEIN: unconventional myosin-XV [K10361]
* 105000550: LOW QUALITY PROTEIN: unconventional myosin-XVB-like [K10361]
* MYO18B (104980211): myosin XVIII [K10362]
* MYO18A (105004152): myosin XVIII [K10362]
* CAPZA1 (104981620): F-actin-capping protein subunit alpha-1 isoform X1 [K10364]
* CAPZA2 (104981959): F-actin-capping protein subunit alpha-2 [K10364]
* CAPZA3 (105000193): F-actin-capping protein subunit alpha-3 [K10364]
* CAPZB (104981054): F-actin-capping protein subunit beta [K10365]
* TNNI1 (104981856): troponin I, slow skeletal muscle [K10371]
* TNNT1 (104995388): troponin T, slow skeletal muscle [K10372]
* TPM1 (104983914): tropomyosin alpha-1 chain isoform X1 [K10373]
* TPM2 (104993015): tropomyosin 2 [K10374]
* TPM4 (104992642): tropomyosin 4 [K10375]
* 105000925: tropomyosin 4 [K10375]
* 104990782: tubulin gamma-2 chain-like [K10389]
* TUBD1 (105004078): tubulin delta [K10390]
* TUBE1 (105000637): tubulin epsilon [K10391]
* 104984295: kinesin family member 1 [K10392]
* KIF1C (104993973): kinesin family member 1 [K10392]
* KIF1B (104995856): kinesin family member 1 [K10392]
* KIF2B (104986815): kinesin family member 2/24 [K10393]
* KIF24 (104988696): kinesin family member 2/24 [K10393]
* KIF2A (104992578): kinesin family member 2/24 [K10393]
* KIF2C (104994303): kinesin family member 2/24 [K10393]
* KIF3A (105005566): kinesin-like protein KIF3A isoform X1 [K10394]
* KIF4A (104982704): kinesin family member 4 [K10395]
* KIF5A (104988125): kinesin heavy chain isoform 5A [K10396; EC 5.6.1.3]
* KIF5C (104988606): kinesin heavy chain isoform 5C isoform X1 [K10396; EC 5.6.1.3]
* KIF5B (105003056): kinesin-1 heavy chain isoform X1 [K10396; EC 5.6.1.3]
* 104994977: kinesin family member 6/9 [K10397]
* KIF9 (105004684): kinesin family member 6/9 [K10397]
* KIF11 (104990203): kinesin family member 11 [K10398]
* KIF12 (104985137): kinesin family member 12 [K10399]
* KIF15 (104990150): kinesin family member 15 [K10400]
* KIF18A (104982428): kinesin family member 18A [K10401]
* KIF20B (104987534): kinesin family member 20 [K10402]
* KIF20A (104991826): kinesin family member 20 [K10402]
* KIF22 (104986650): kinesin family member 22 [K10403]
* KIF26B (104997962): kinesin family member 26 [K10404]
* KIFC1 (104995000): kinesin family member C1 (minus-end-directed kinesin ATPase) [K10405; EC 5.6.1.4]
* KIFC2 (104986885): kinesin family member C2/C3 [K10406]
* KIFC3 (105004377): kinesin family member C2/C3 [K10406]
* KLC2 (104987077): kinesin light chain 2 [K10407]
* KLC1 (104996921): kinesin light chain 1 isoform X1 [K10407]
* KLC3 (104997696): kinesin light chain 3 [K10407]
* KLC4 (105005223): kinesin light chain 4 [K10407]
* DNAH3 (104986727): dynein heavy chain 3, axonemal [K10408]
* DNAH11 (104987931): dynein heavy chain 11, axonemal [K10408]
* DNAH10 (104989666): dynein heavy chain 10, axonemal [K10408]
* DNAH9 (104990711): dynein heavy chain 9, axonemal isoform X1 [K10408]
* DNAH2 (104990896): dynein heavy chain 2, axonemal [K10408]
* DNAH8 (104994971): dynein heavy chain 8, axonemal [K10408]
* DNAH12 (104997095): dynein heavy chain 12, axonemal isoform X1 [K10408]
* DNAH1 (104997140): dynein heavy chain 1, axonemal [K10408]
* DNAH14 (104997955): dynein heavy chain 14, axonemal [K10408]
* DNAH17 (105000568): dynein heavy chain 17, axonemal [K10408]
* DNAH5 (105002261): dynein heavy chain 5, axonemal [K10408]
* DNAH7 (105003604): dynein heavy chain 7, axonemal [K10408]
* DNAH6 (105004547): dynein heavy chain 6, axonemal [K10408]
* DNAI1 (104988692): dynein intermediate chain 1, axonemal [K10409]
* DNALI1 (105004957): axonemal dynein light intermediate polypeptide 1 [K10410]
* DNAL1 (105000094): dynein light chain 1, axonemal [K10411]
* DNAL4 (104992293): dynein light chain 4, axonemal [K10412]
* DYNC1H1 (104997000): cytoplasmic dynein 1 heavy chain 1 [K10413]
* DYNC2H1 (104987813): cytoplasmic dynein 2 heavy chain 1 isoform X1 [K10414]
* DYNC1I1 (104988429): cytoplasmic dynein 1 intermediate chain 1 [K10415]
* DYNC1I2 (104991378): cytoplasmic dynein 1 intermediate chain 2 isoform X1 [K10415]
* DYNC1LI1 (104985397): cytoplasmic dynein 1 light intermediate chain 1 [K10416]
* DYNC1LI2 (104996767): cytoplasmic dynein 1 light intermediate chain 2 [K10416]
* DYNC2LI1 (104990301): cytoplasmic dynein 2 light intermediate chain 1 [K10417]
* DYNLL1 (104980057): dynein light chain 1, cytoplasmic [K10418]
* 104980843: dynein light chain 1, cytoplasmic-like [K10418]
* 104992609: dynein light chain 1, cytoplasmic-like [K10418]
* 104999402: dynein light chain 1, cytoplasmic-like [K10418]
* 104999408: dynein light chain 1, cytoplasmic-like [K10418]
* 105002345: dynein light chain 1, cytoplasmic-like [K10418]
* 105002382: dynein light chain 1, cytoplasmic-like [K10418]
* 105002397: dynein light chain 1, cytoplasmic-like [K10418]
* DYNLL2 (105004119): dynein light chain 2, cytoplasmic [K10418]
* DYNLRB2 (104996506): dynein light chain roadblock-type 2 [K10419]
* DYNLRB1 (104999329): dynein light chain roadblock-type 1 [K10419]
* 104992831: dynein light chain Tctex-type 3-like [K10420]
* DCTN2 (104988124): dynactin subunit 2 isoform X1 [K10424]
* 105002308: dynactin subunit 2 [K10424]
* DCTN3 (104988687): dynactin subunit 3 isoform X1 [K10425]
* DCTN4 (104996325): dynactin subunit 4 [K10426]
* DCTN5 (104986583): dynactin subunit 5 [K10427]
* DCTN6 (104987759): dynactin subunit 6 [K10428]
* DNAI2 (105000311): dynein intermediate chain 2, axonemal [K11143]
* CENPE (104994627): centromeric protein E [K11498]
* TNNC2 (104985040): troponin C, skeletal muscle [K12042]
* TNNI3 (104995380): troponin I, cardiac muscle [K12044]
* TNNT2 (104981854): troponin T, cardiac muscle [K12045]
* 104999184: troponin T, fast skeletal muscle [K12046]
* ACTA2 (104987520): actin, aortic smooth muscle [K12313]
* ACTC1 (104991631): actin, alpha cardiac muscle 1 [K12314]
* ACTG2 (104980901): actin, gamma-enteric smooth muscle [K12315]
* MYO10 (105002268): myosin X [K12559]
* MYL3 (105004689): myosin light chain 3 [K12749]
* MYL4 (104982946): myosin light chain 4 [K12750]
* MYL6B (104988065): myosin light chain 6B [K12751]
* MYL6 (104988066): myosin light polypeptide 6 isoform X1 [K12751]
* MYL7 (104980420): myosin regulatory light chain 7 [K12754]
* MYL9 (104980481): myosin regulatory light polypeptide 9 [K12755]
* MYL10 (104998936): myosin regulatory light chain 10 [K12756]
* 104983287: myosin regulatory light chain 12B [K12757]
* 104983288: myosin regulatory light polypeptide 9 isoform X1 [K12757]
* MYL11 (104986656): myosin regulatory light chain 2, skeletal muscle isoform [K12758]
* STARD9 (104994474): StAR-related lipid transfer protein 9 [K16491]
* HOOK3 (104993267): protein HOOK3 [K16536]
* ACTR1B (104980818): beta-centractin isoform X1 [K16575]
* ACTR1A (105002674): alpha-centractin [K16575]
* ACTR10 (104994257): actin-related protein 10 [K16576]
* BICDL1 (104980195): BICD family-like cargo adapter [K16756]
* BICDL2 (104988884): BICD family-like cargo adapter [K16756]
* KIF23 (104984650): kinesin family member 23 [K17387]
* MYO16 (104982212): myosin XVI [K17481]
* MYH6 (104982011): myosin heavy chain 6/7 [K17751]
* MYH7 (104982092): myosin heavy chain 6/7 [K17751]
* KIF13B (104988859): kinesin family member 13 [K17914]
* KIF13A (104995073): kinesin family member 13 [K17914]
* KIF14 (104981832): kinesin family member 14 [K17915]
* KIF16B (104998743): kinesin-like protein KIF16B [K17916]
* KIF25 (105002218): kinesin family member 25 [K18627]
* KIF7 (104989457): kinesin family member 7 [K18806]
* KIF3B (104989901): kinesin-like protein KIF3B [K20196]
* KIF3C (104989049): kinesin family member 3C [K20197]
* KIF17 (104981073): kinesin-like protein KIF17 isoform X1 [K20198]
* MYO7B (104987168): myosin VIIb [K21868]
* KIF21B (104981828): kinesin family member 21 [K24185]
* KIF21A (104989820): kinesin family member 21 [K24185]
* KIF27 (104988670): kinesin family member 27 [K24186]
* MYH3 (104990717): myosin-3 [K24220]
* DNAI3 (105003268): WD repeat-containing protein 63 [K24722]
* DNAI4 (104996160): LOW QUALITY PROTEIN: WD repeat-containing protein 78 [K24723]
* KIFAP3 (104986238): kinesin-associated protein 3 [K25388]
* DYNLT2 (104994851): tctex1 domain-containing protein 3 [K25419]
* DYNLT4 (104994307): tctex1 domain-containing protein 4 [K25420]
* DYNLT5 (104996155): tctex1 domain-containing protein 1 [K25421]
* MYO19 (105004184): myosin XIX [K25838]
* KIF18B (104982972): kinesin family member 18B [K26156]
* 104983209: kinesin family member 19 [K26157]
* KIF19 (105000534): kinesin family member 19 [K26157]
